Organism: Mucilaginibacter paludis DSM 18603. Proteins placed by automatic annotation (unreviewed entries).

Sub-pathway: CoA from (R)-pantothenate
Step 1 of 5: pantothenate kinase (EC 2.7.1.33). Genes: coaX (Mucpa_3033, H1YDB2)
  (R)-pantothenate + ATP = (R)-4'-phosphopantothenate + ADP + H(+) [RHEA:16373]
Step 3 of 5: phosphopantothenoylcysteine decarboxylase (EC 4.1.1.36); phosphopantothenate--cysteine ligase (CTP) (EC 6.3.2.5). Genes: coaBC (Mucpa_3858, H1Y043)
  N-[(R)-4-phosphopantothenoyl]-L-cysteine + H(+) = (R)-4'-phosphopantetheine + CO2 [RHEA:16793]
  (R)-4'-phosphopantothenate + L-cysteine + CTP = N-[(R)-4-phosphopantothenoyl]-L-cysteine + CMP + diphosphate + H(+) [RHEA:19397]
Step 4 of 5: pantetheine-phosphate adenylyltransferase (EC 2.7.7.3). Genes: coaD (Mucpa_6279, H1Y3S3)
  (R)-4'-phosphopantetheine + ATP + H(+) = 3'-dephospho-CoA + diphosphate [RHEA:19801]
Step 5 of 5: dephospho-CoA kinase (EC 2.7.1.24). Genes: coaE (Mucpa_4946, H1Y7E1)
  3'-dephospho-CoA + ATP = ADP + CoA + H(+) [RHEA:18245]

Pathway: coenzyme A biosynthesis (cofactor biosynthesis) in Mucilaginibacter paludis DSM 18603.
